Organism: Populus trichocarpa
Source: PlantGSEA

Genes (1):
Potri.005G097500

Set: KEGG_PEPTIDYL-PROLYL_CIS-TRANS_ISOMERASE-LIKE_4
peptidyl-prolyl cis-trans isomerase-like 4
